(R)-pantothenate biosynthesis in Rhizobium grahamii

Class: Cofactor biosynthesis. Proteins placed by automatic annotation (unreviewed entries).

Sub-pathway: (R)-pantoate from 3-methyl-2-oxobutanoate
Step 1 of 2: 3-methyl-2-oxobutanoate hydroxymethyltransferase (EC 2.1.2.11). Genes: panB (FZ934_25210, A0A5Q0CGA5)
  (6R)-5,10-methylene-5,6,7,8-tetrahydrofolate + 3-methyl-2-oxobutanoate + H2O = 2-dehydropantoate + (6S)-5,6,7,8-tetrahydrofolate [RHEA:11824]
Step 2 of 2: 2-dehydropantoate 2-reductase (EC 1.1.1.169). Genes: FZ934_05245 (A0A5Q0C8B5), FZ934_25660 (A0A5Q0CGH8)
  (R)-pantoate + NADP(+) = 2-dehydropantoate + NADPH + H(+) [RHEA:16233]

Sub-pathway: (R)-pantothenate from (R)-pantoate and beta-alanine
Step 1 of 1: pantoate--beta-alanine ligase (AMP-forming) (EC 6.3.2.1). Genes: panC (FZ934_25215, A0A5Q0CE16)
  (R)-pantoate + beta-alanine + ATP = (R)-pantothenate + AMP + diphosphate + H(+) [RHEA:10912]
